Organism: Bos taurus

Receptors in cell-cell communication lists:
- MMP14 (Matrix metalloproteinase-14): listed by ConnectomeDB2025; inferred from the human pair; PMID 25304424

Ligand: LUM
Protein name: Lumican